# beta-Alanine metabolism - Kwoniella mangroviensis
KEGG pathway kmg00410
Organism: Kwoniella mangroviensis (Eukaryotes > Fungi > Basidiomycetes > Tremellomycetes)
Genes are placed on KEGG's reference pathway by orthology. The organism may not use every step.
Class: Metabolism > Metabolism of other amino acids

[Malonate semialdehyde pathway, propanoyl-CoA => acetyl-CoA (module M00013, partly present)]
(1) Propanoyl-CoA <=> Propenoyl-CoA. Propanoyl-CoA + Oxygen <=> Propenoyl-CoA + Hydrogen peroxide (R12356, EC 1.3.3.6). Catalysed by acyl-CoA oxidase: I203_105076 (30168304).
(2) Propenoyl-CoA <=> 3-Hydroxypropionyl-CoA. 3-Hydroxypropionyl-CoA <=> Propenoyl-CoA + H2O (R03045, EC 4.2.1.17, 4.2.1.-). Catalysed by enoyl-CoA hydratase: I203_103871 (30163848); multifunctional beta-oxidation protein: I203_108574 (30167836).
(3) 3-Hydroxypropionyl-CoA <=> 3-Hydroxypropanoate. 3-Hydroxypropanoate + CoA <=> 3-Hydroxypropionyl-CoA + H2O (R03158, EC 3.1.2.4). Catalysed by 3-hydroxyisobutyryl-CoA hydrolase: I203_104077 (30166196).
(4) 3-Hydroxypropanoate <=> 3-Oxopropanoate. Reaction R01608. No gene is listed for this step.
(5) 3-Oxopropanoate => Acetyl-CoA. 3-Oxopropanoate + CoA + NAD+ <=> Acetyl-CoA + CO2 + NADH + H+ (R00705, EC 1.2.1.18, 1.2.1.27). Catalysed by malonate-semialdehyde dehydrogenase (acetylating) / methylmalonate-semialdehyde dehydrogenase: I203_103336 (30165854). Alternatively: 3-Oxopropanoate + CoA + NADP+ <=> Acetyl-CoA + CO2 + NADPH + H+ (R00706, EC 1.2.1.18). Catalysed by malonate-semialdehyde dehydrogenase (acetylating) / methylmalonate-semialdehyde dehydrogenase: I203_103336.

[Further reactions]
- beta-Alanine <=> 3-Oxopropanoate. beta-Alanine + 2-Oxoglutarate <=> 3-Oxopropanoate + L-Glutamate (R00908, EC 2.6.1.19). Catalysed by 4-aminobutyrate aminotransferase: I203_107391 (30161956), I203_106444 (30167532); 4-aminobutyrate aminotransferase / (S)-3-amino-2-methylpropionate transaminase: I203_102775 (30163562).
- beta-Alanine => Pantothenate. ATP + (R)-Pantoate + beta-Alanine <=> AMP + Diphosphate + Pantothenate (R02473, EC 6.3.2.1). Catalysed by pantoate--beta-alanine ligase: I203_107568 (30162131).
- L-Aspartate => beta-Alanine. L-Aspartate <=> beta-Alanine + CO2 (R00489, EC 4.1.1.15). Catalysed by glutamate decarboxylase: I203_105762 (30161387).
- 5,6-Dihydrouracil <=> 3-Ureidopropionate. 5,6-Dihydrouracil + H2O <=> 3-Ureidopropionate (R02269, EC 3.5.2.2). Catalysed by dihydropyrimidinase: I203_104437 (30160430).
- 3-Aminopropanal => beta-Alanine. 3-Aminopropanal + NAD+ + H2O <=> beta-Alanine + NADH + H+ (R00904, EC 1.2.1.3). Catalysed by aldehyde dehydrogenase (NAD+): I203_104745 (30160124), I203_105351 (30160981), I203_100418 (30165525), I203_105095 (30168235); aldehyde dehydrogenase family 7 member A1: I203_100779 (30166501).
- 4-Aminobutyraldehyde => 4-Aminobutanoate. 4-Aminobutyraldehyde + NAD+ + H2O <=> 4-Aminobutanoate + NADH + H+ (R02549, EC 1.2.1.3). Catalysed by aldehyde dehydrogenase (NAD+): I203_104745, I203_105351, I203_100418, I203_105095; aldehyde dehydrogenase family 7 member A1: I203_100779.
- 1,3-Diaminopropane => 3-Aminopropanal. 1,3-Diaminopropane + Oxygen + H2O <=> 3-Aminopropanal + Ammonia + Hydrogen peroxide (R03139, EC 1.4.3.21). Catalysed by primary-amine oxidase: I203_104924 (30159947), I203_104748 (30160121), I203_108128 (30164834), I203_100446 (30166833), I203_105101 (30168240).
